Organism: Petunia axillaris
Source: MapMan bin assignment (PLAZA 5.0)

Genes assigned to this bin (2):
- Peaxi162Scf00013g01239
- Peaxi162Scf00415g00213

MapMan bin: Cellular respiration > tricarboxylic acid cycle > succinyl-CoA ligase heterodimer > subunit beta
Identifier: 2.3.5.2
Parent bin: Cellular respiration > tricarboxylic acid cycle > succinyl-CoA ligase heterodimer
